Organism: Galdieria sulphuraria

Inferred computationally, by protein orthology, from the curated rice pathway; names of forms and residue numbers follow that pathway's proteins.

Steps (the source gives no order):

Reaction 1: Formation of L-Gln from L-Glu in cytosol
Equation: NH3 + ATP + L-Glu -> ADP + L-Gln + Pi
Location: cytosol
Catalysed by: Gasu_37790, glutamine synthetase activity (EC 6.3.1.2)
Where:
  L-Glu = L-glutamate(1-)
  L-Gln = L-glutamine zwitterion
Leads on, in another pathway, to: L-glutamine+2-oxaloglutarate+ 2 reduced ferredoxins->2 L-glutamate+2 oxidized ferredoxins

Reaction 2: Conversion of L-Gln to L-Glu catalyzed by Fd-GOGAT
Equation: 2OG + a reduced ferredoxin + L-Gln -> an oxidized ferredoxin + L-Glu
Location: plastid stroma
Catalysed by: Gasu_40050 [chloroplast stroma], glutamate synthase (ferredoxin) activity (EC 1.4.7.1)
Where:
  2OG = 2-oxoglutarate(2-)

Genes (2): Gasu_37790, Gasu_40050

These steps make up the pathway: Ammonia assimilation cycle
Plant Reactome R-GSU-1119443; GO: ammonia assimilation cycle (GO:0019676)

Part of: Inorganic nutrients metabolism